Photosynthesis > calvin cycle > phosphoglycerate kinase
Petunia axillaris, MapMan bin assignment (PLAZA 5.0)

Identifier: 1.2.2
Parent bin: Photosynthesis > calvin cycle

Genes assigned to this bin (1):
- Peaxi162Scf00452g00330
